# Dioxin degradation - Heyndrickxia coagulans 2-6
KEGG pathway bck00621
Organism: Heyndrickxia coagulans 2-6 (Prokaryotes > Bacteria > Bacilli > Heyndrickxia)
The steps and any description are KEGG's general ones. This genome's genes are matched to them by orthology.
Class: Metabolism > Xenobiotics biodegradation and metabolism

[Reactions]
- 2-Hydroxy-2,4-pentadienoate => 4-Hydroxy-2-oxopentanoate. 2-Hydroxy-2,4-pentadienoate + H2O <=> 4-Hydroxy-2-oxopentanoate (R02601, EC 4.2.1.80). Catalysed by 2-keto-4-pentenoate hydratase: BCO26_0917.
- 2-Hydroxymuconate <=> gamma-Oxalocrotonate (R03966, EC 5.3.2.6). Catalysed by 4-oxalocrotonate tautomerase: BCO26_2844.
